7,8-dihydroneopterin triphosphate biosynthesis in Legionella hackeliae

Class: Cofactor biosynthesis. Proteins placed by automatic annotation (unreviewed entries).

Sub-pathway: 7,8-dihydroneopterin triphosphate from GTP
Step 1 of 1: GTP cyclohydrolase I (EC 3.5.4.16). Genes: folE (LHA_2971, A0A0A8UT98)
  GTP + H2O = 7,8-dihydroneopterin 3'-triphosphate + formate + H(+) [RHEA:17473]
